Organism: Gluconobacter roseus NBRC 3990. Proteins placed by automatic annotation (unreviewed entries).

Sub-pathway: FMN from riboflavin (ATP route)
Step 1 of 1: riboflavin kinase (EC 2.7.1.26); FAD synthase (EC 2.7.7.2). Genes: GRO01_25120 (A0A4Y3MAM1)
  riboflavin + ATP = FMN + ADP + H(+) [RHEA:14357]
  FMN + ATP + H(+) = FAD + diphosphate [RHEA:17237]

Pathway: FMN biosynthesis (cofactor biosynthesis) in Gluconobacter roseus NBRC 3990.
